MapMan bin: Cell wall organisation > hemicellulose > xyloglucan > biosynthesis > 1,2-alpha-fucosyltransferase (FUT)
Species: Citrus clementina
Database: MapMan bin assignment (PLAZA 5.0)
Identifier: 21.2.1.1.4
Parent bin: Cell wall organisation > hemicellulose > xyloglucan > biosynthesis

Genes assigned to this bin (6):
- LOC18040583 (galactoside 2-alpha-L-fucosyltransferase)
- LOC18040585 (galactoside 2-alpha-L-fucosyltransferase)
- LOC18040603 (galactoside 2-alpha-L-fucosyltransferase)
- LOC18048450 (galactoside 2-alpha-L-fucosyltransferase)
- Ciclev10003626m.g
- Ciclev10033742m.g
